Organism: Tarenaya hassleriana
Source: MapMan bin assignment (PLAZA 5.0)

Subunit alpha (1):
THA.LOC104801245

Subunit beta (1):
THA.LOC104807265

MapMan bin: Amino acid metabolism > degradation > branched-chain amino acid > leucine > methylcrotonoyl-CoA carboxylase heterodimer
Identifier: 4.2.7.5.1
Parent bin: Amino acid metabolism > degradation > branched-chain amino acid > leucine
Child terms with annotated genes: Amino acid metabolism > degradation > branched-chain amino acid > leucine > methylcrotonoyl-CoA carboxylase heterodimer > subunit alpha (1); Amino acid metabolism > degradation > branched-chain amino acid > leucine > methylcrotonoyl-CoA carboxylase heterodimer > subunit beta (1)
